IMP biosynthesis via salvage pathway in Talaromyces atroroseus

Class: Purine metabolism. Proteins placed by automatic annotation (unreviewed entries).

Other members. Genes: UA08_06266 (A0A225AN50)
